Organism: Ancylobacter rudongensis. Proteins placed by automatic annotation (unreviewed entries).

Sub-pathway: glutaryl-CoA from L-lysine
Step 6 of 6: dihydrolipoyllysine-residue succinyltransferase (EC 2.3.1.61). Genes: SAMN05660859_3688 (A0A1G4UBL7)
  N(6)-[(R)-dihydrolipoyl]-L-lysyl-[protein] + succinyl-CoA = N(6)-[(R)-S(8)-succinyldihydrolipoyl]-L-lysyl-[protein] + CoA [RHEA:15213]

Pathway: L-lysine degradation via saccharopine pathway (amino-acid degradation) in Ancylobacter rudongensis.
